Organism: Hallella mizrahii. Proteins placed by automatic annotation (unreviewed entries).

Sub-pathway: 2-hydroxy-3-oxobutyl phosphate from D-ribulose 5-phosphate
Step 1 of 1: 3,4-dihydroxy-2-butanone-4-phosphate synthase (EC 4.1.99.12); GTP cyclohydrolase II (EC 3.5.4.25). Genes: ribBA (FYJ73_00815, A0A7K0KBE7)
  D-ribulose 5-phosphate = (2S)-2-hydroxy-3-oxobutyl phosphate + formate + H(+) [RHEA:18457]
  GTP + 4 H2O = 2,5-diamino-6-hydroxy-4-(5-phosphoribosylamino)-pyrimidine + formate + 2 phosphate + 3 H(+) [RHEA:23704]

Sub-pathway: 5-amino-6-(D-ribitylamino)uracil from GTP
Step 2 of 4: diaminohydroxyphosphoribosylaminopyrimidine deaminase (EC 3.5.4.26); 5-amino-6-(5-phosphoribosylamino)uracil reductase (EC 1.1.1.193). Genes: ribD (FYJ73_11175, A0A7K0KGZ9)
  2,5-diamino-6-hydroxy-4-(5-phosphoribosylamino)-pyrimidine + H2O + H(+) = 5-amino-6-(5-phospho-D-ribosylamino)uracil + NH4(+) [RHEA:21868]
  5-amino-6-(5-phospho-D-ribitylamino)uracil + NADP(+) = 5-amino-6-(5-phospho-D-ribosylamino)uracil + NADPH + H(+) [RHEA:17845]

Sub-pathway: riboflavin from 2-hydroxy-3-oxobutyl phosphate and 5-amino-6-(D-ribitylamino)uracil
Step 1 of 2: 6,7-dimethyl-8-ribityllumazine synthase (EC 2.5.1.78). Genes: ribH (FYJ73_07080, A0A7K0KER7)
  (2S)-2-hydroxy-3-oxobutyl phosphate + 5-amino-6-(D-ribitylamino)uracil = 6,7-dimethyl-8-(1-D-ribityl)lumazine + phosphate + 2 H2O + H(+) [RHEA:26152]

Pathway: riboflavin biosynthesis (cofactor biosynthesis) in Hallella mizrahii.
